Vesicle trafficking > retrograde trafficking > Retromer-mediated protein recycling > Retromer complex > component VPS26
Physcomitrium patens, MapMan bin assignment (MapMan store resource 542)

Identifier: 22.2.4.1.3
Parent bin: Vesicle trafficking > retrograde trafficking > Retromer-mediated protein recycling > Retromer complex

Genes assigned to this bin (3):
- pp3c19_21460v3.1
- pp3c21_350v3.1
- pp3c22_2030v3.1
